Organism: Caldicellulosiruptor saccharolyticus DSM 8903, genome GCF_000016545.1 (Clostridia); 7 of 12 orthologous groups of one pathway present.

- RlmH, 23S rRNA pseudoU1915 N3-methylase RlmH (COG1576; EC 2.1.1.177): CSAC_RS07745 (WP_011917057.1, 154 aa)
  pseudouridine(1915) in 23S rRNA + S-adenosyl-L-methionine = N(3)-methylpseudouridine(1915) in 23S rRNA + S-adenosyl-L-homocysteine + H(+)
- RlmK, 23S rRNA G2069 N7-methylase RlmK or C1962 C5-methylase RlmI (COG1092; EC 2.1.1.264): CSAC_RS09015 (WP_011917302.1, 389 aa)
  guanosine(2069) in 23S rRNA + S-adenosyl-L-methionine = N(2)-methylguanosine(2069) in 23S rRNA + S-adenosyl-L-homocysteine + H(+)
- RlmL, 23S rRNA G2445 N2-methylase RlmL (COG0116; EC 2.1.1.173): CSAC_RS11685 (WP_041722598.1, 371 aa)
  guanosine(2445) in 23S rRNA + S-adenosyl-L-methionine = N(2)-methylguanosine(2445) in 23S rRNA + S-adenosyl-L-homocysteine + H(+)
- RlmN, 23S rRNA A2503 and tRNA A37 adenine C2-methylase RlmN (COG0820; EC 2.1.1.192): CSAC_RS10490 (WP_011917598.1, 344 aa)
  (1) adenosine(2503) in 23S rRNA + 2 reduced [2Fe-2S]-[ferredoxin] + 2 S-adenosyl-L-methionine = 2-methyladenosine(2503) in 23S rRNA + 5'-deoxyadenosine + L-methionine + 2 oxidized [2Fe-2S]-[ferredoxin] + S-adenosyl-L-homocysteine. (2) adenosine(37) in tRNA + 2 reduced [2Fe-2S]-[ferredoxin] + 2 S-adenosyl-L-methionine = 2-methyladenosine(37) in tRNA + 5'-deoxyadenosine + L-methionine + 2 oxidized [2Fe-2S]-[ferredoxin] + S-adenosyl-L-homocysteine
- RlhA, 23S rRNA C2501 and tRNA U34 5'-hydroxylation protein RlhA/YrrN/YrrO (COG0826): CSAC_RS02265 (WP_011916040.1, 767 aa), CSAC_RS04515 (WP_011916455.1, 408 aa)
- RluA, 23S rRNA- or tRNA-specific pseudouridine synthase RluA (COG0564; EC 5.4.99.28;EC 5.4.99.29): CSAC_RS08825 (WP_011917267.1, 311 aa), CSAC_RS09740 (WP_011917449.1, 300 aa), CSAC_RS09895 (WP_011917480.1, 292 aa)
  uridine(32) in tRNA = pseudouridine(32) in tRNA; uridine(746) in 23S rRNA = pseudouridine(746) in 23S rRNA
- MrnC, 23S rRNA maturation mini-RNase III (COG1939; EC 3.1.26.-): CSAC_RS06890 (WP_011916900.1, 130 aa)
Not found in this genome: RlmE (COG0293), RlmF (COG3129), RlmJ (COG2961), RlmM (COG2933), YhaM (COG3481)

Pathway or system: 23S rRNA modification.
